Organism: Oropetium thomaeum
Source: MapMan bin assignment (PLAZA 5.0)

Genes assigned to this bin (1):
- Ot_Chr2_g05898

MapMan bin: Coenzyme metabolism > phylloquinone biosynthesis > isochorismate synthase (ICS)
Identifier: 7.14.2
Parent bin: Coenzyme metabolism > phylloquinone biosynthesis
